# Glyoxylate and dicarboxylate metabolism - Corynebacterium ihumii
KEGG pathway cihu00630
Organism: Corynebacterium ihumii (Prokaryotes > Bacteria > Actinomycetota > Corynebacterium)
Derived from the reference map by orthology, which does not show that the pathway is active here.
Class: Metabolism > Carbohydrate metabolism

Glyoxylate cycle (module M00012, partly present)
Step 1: Acetyl-CoA + Oxaloacetate <=> Citrate. Citrate + CoA <=> Acetyl-CoA + H2O + Oxaloacetate (R00351, EC 2.3.3.1). Catalysed by citrate synthase: gltA1 (CIHUM_03315).
Step 2: Citrate <=> cis-Aconitate. Citrate <=> cis-Aconitate + H2O (R01325, EC 4.2.1.3). Catalysed by aconitate hydratase A / 2-methylisocitrate dehydratase: acn (CIHUM_05865).
Step 3: cis-Aconitate <=> Isocitrate. Isocitrate <=> cis-Aconitate + H2O (R01900, EC 4.2.1.3). Catalysed by aconitate hydratase A / 2-methylisocitrate dehydratase: acn.
Step 4: Isocitrate => Glyoxylate. Reaction R00479. No gene is listed for this step.
Step 5: Acetyl-CoA + Glyoxylate => (S)-Malate. Reaction R00472 or R00473 then R10612. No gene is listed for this step.
Step 6: (S)-Malate <=> Oxaloacetate. (S)-Malate + NAD+ <=> Oxaloacetate + NADH + H+ (R00342, EC 1.1.1.37). Catalysed by malate dehydrogenase: mdh (CIHUM_08585).

Further reactions
Propanoyl-CoA => (S)-Methylmalonyl-CoA. ATP + Propanoyl-CoA + HCO3- <=> ADP + Orthophosphate + (S)-Methylmalonyl-CoA (R01859, EC 6.4.1.3). Catalysed by acetyl-CoA/propionyl-CoA/long-chain acyl-CoA carboxylase, biotin carboxylase, biotin carboxyl carrier protein: accA1 (CIHUM_02440), accA2 (CIHUM_02565), accC (CIHUM_03695); propionyl-CoA/long-chain acyl-CoA carboxylase carboxyl transferase subunit: accD1 (CIHUM_02455), accD2 (CIHUM_02625); acyl-CoA carboxylase epsilon subunit: CIHUM_02620.
2-Phosphoglycolate => Glycolate. 2-Phosphoglycolate + H2O <=> Glycolate + Orthophosphate (R01334, EC 3.1.3.18). Catalysed by phosphoglycolate phosphatase: CIHUM_07780.
Hydrogen peroxide => Oxygen. 2 Hydrogen peroxide <=> Oxygen + 2 H2O (R00009, EC 1.11.1.6). Catalysed by catalase: katE (CIHUM_02635).
Glycine => L-Serine. 5,10-Methylenetetrahydrofolate + Glycine + H2O <=> Tetrahydrofolate + L-Serine (R00945, EC 2.1.2.1). Catalysed by glycine hydroxymethyltransferase: glyA1 (CIHUM_04025).
Glycine => Ammonia. Glycine + Tetrahydrofolate + NAD+ <=> 5,10-Methylenetetrahydrofolate + Ammonia + CO2 + NADH + H+ (R01221, EC 1.4.1.27). Catalysed by glycine cleavage system P protein (glycine dehydrogenase): gcvP (CIHUM_07635); dihydrolipoyl dehydrogenase: lpd (CIHUM_01230); glycine cleavage system T protein (aminomethyltransferase): gcvT (CIHUM_07640); glycine cleavage system H protein: gcvH (CIHUM_07645).
2-Oxoglutarate + Glyoxylate => 2-Hydroxy-3-oxoadipate. 2-Hydroxy-3-oxoadipate + CO2 <=> 2-Oxoglutarate + Glyoxylate (R00474, EC 2.2.1.5). Catalysed by multifunctional 2-oxoglutarate metabolism enzyme: odhA (CIHUM_04465).
L-Glutamate => L-Glutamine. ATP + L-Glutamate + Ammonia <=> ADP + Orthophosphate + L-Glutamine (R00253, EC 6.3.1.2). Catalysed by glutamine synthetase: glnA1 (CIHUM_07675), glnA2 (CIHUM_07735).
D-Glycerate => 2-Phospho-D-glycerate. D-Glycerate + ATP <=> 2-Phospho-D-glycerate + ADP (R08572, EC 2.7.1.165). Catalysed by glycerate 2-kinase: glxK (CIHUM_07170).

Modules complete in this genome
Glycine cleavage system (M00621)
